Photosynthesis > photophosphorylation > photosystem II > repair and reassembly cycle > assembly factor (LQY1)
Cenchrus purpureus, MapMan bin assignment (PLAZA 5.0)

Identifier: 1.1.1.4.9
Parent bin: Photosynthesis > photophosphorylation > photosystem II > repair and reassembly cycle

Genes assigned to this bin (4):
- GWHGAORA014915
- GWHGAORA014965
- GWHGAORA058010
- GWHGAORA058028
